L-serine biosynthesis in Nesterenkonia sandarakina

Class: Amino-acid biosynthesis. Proteins placed by automatic annotation (unreviewed entries).

Sub-pathway: L-serine from 3-phospho-D-glycerate
Step 1 of 3: phosphoglycerate dehydrogenase (EC 1.1.1.95); 2-oxoglutarate reductase (EC 1.1.1.399). Genes: AVL63_03495 (A0A0W8IGM7)
  (2R)-3-phosphoglycerate + NAD(+) = 3-phosphooxypyruvate + NADH + H(+) [RHEA:12641]
  (R)-2-hydroxyglutarate + NAD(+) = 2-oxoglutarate + NADH + H(+) [RHEA:49612]
Step 2 of 3: phosphoserine transaminase (EC 2.6.1.52). Genes: AVL63_09990 (A0A0W8IKT8)
  O-phospho-L-serine + 2-oxoglutarate = 3-phosphooxypyruvate + L-glutamate [RHEA:14329]
  4-(phosphooxy)-L-threonine + 2-oxoglutarate = (R)-3-hydroxy-2-oxo-4-phosphooxybutanoate + L-glutamate [RHEA:16573]
Step 3 of 3: phosphoserine phosphatase (EC 3.1.3.3). Genes: AVL63_06785 (A0A0W8IE00)
  O-phospho-D-serine + H2O = D-serine + phosphate [RHEA:24873]
  O-phospho-L-serine + H2O = L-serine + phosphate [RHEA:21208]
